EMBL GEMs Roseovarius aestuarii CECT 7745: Tyrosine, Tryptophan, and Phenylalanine Metabolism
Organism: Roseovarius aestuarii CECT 7745
20 reactions and 27 genes.
The model file names no subsystems; reactions are grouped by the subsystem or pathway that their identifiers have in BiGG, VMH, KEGG or MetaCyc, so a group may be only a fragment of its pathway.

reaction | equation | compartment | EC | gene rule | PMID
DDPA: 3-deoxy-D-arabino-heptulosonate 7-phosphate synthetase | D-Erythrose 4-phosphate + H2O + Phosphoenolpyruvate => 2-Dehydro-3-deoxy-D-arabino-heptonate 7-phosphate + Phosphate | cytosol | 2.5.1.54 | WP_085800072.1 | -
DHQS: 3-dehydroquinate synthase | 2-Dehydro-3-deoxy-D-arabino-heptonate 7-phosphate => 3-Dehydroquinate + Phosphate | cytosol | 4.2.3.4 | WP_085799066.1 | -
DHQTi: 3-dehydroquinate dehydratase, irreversible | 3-Dehydroquinate => 3-Dehydroshikimate + H2O | cytosol | 4.2.1.10 | WP_085801226.1 | -
SHK3Dr: Shikimate dehydrogenase | 3-Dehydroshikimate + H+ + NADPH <=> NADP+ + Shikimate | cytosol | 1.1.1.282 | WP_085799965.1 | -
SHKK: Shikimate kinase | ATP + Shikimate => ADP + H+ + Shikimate 5-phosphate | cytosol | 2.7.1.71 | WP_085799065.1 | -
PSCVT: 3-phosphoshikimate 1-carboxyvinyltransferase | Phosphoenolpyruvate + Shikimate 5-phosphate <=> 5-O-(1-Carboxyvinyl)-3-phosphoshikimate + Phosphate | cytosol | 2.5.1.19 | WP_085801622.1 | -
CHORS: Chorismate synthase | 5-O-(1-Carboxyvinyl)-3-phosphoshikimate => Chorismate + Phosphate | cytosol | 4.2.3.5 | WP_085799872.1 | -
ANS: Anthranilate synthase | Chorismate + L-Glutamine => Anthranilate + L-Glutamate + H+ + Pyruvate | cytosol | 4.1.3.27 | WP_085799692.1 and WP_085799696.1 | -
ANPRT: Anthranilate phosphoribosyltransferase | Anthranilate + 5-Phospho-alpha-D-ribose 1-diphosphate => Diphosphate + N-(5-Phospho-D-ribosyl)anthranilate | cytosol | 2.4.2.18 | WP_085799697.1 | -
PRAIi: Phosphoribosylanthranilate isomerase (irreversible) | N-(5-Phospho-D-ribosyl)anthranilate => 1-(2-Carboxyphenylamino)-1-deoxy-D-ribulose 5-phosphate | cytosol | 5.3.1.24 | WP_085801549.1 | -
IGPS: Indole-3-glycerol-phosphate synthase | 1-(2-Carboxyphenylamino)-1-deoxy-D-ribulose 5-phosphate + H+ => C'-(3-Indolyl)-glycerol 3-phosphate + CO2 + H2O | cytosol | 4.1.1.48 | WP_085799698.1 | -
TRPS1: Tryptophan synthase (indoleglycerol phosphate) | C'-(3-Indolyl)-glycerol 3-phosphate + L-Serine => Glyceraldehyde 3-phosphate + H2O + L-Tryptophan | cytosol | 4.2.1.20 | WP_085801543.1 and WP_085802270.1 | -
TRPS3: Tryptophan synthase (indoleglycerol phosphate) | C'-(3-Indolyl)-glycerol 3-phosphate => Glyceraldehyde 3-phosphate + Indole | cytosol | 4.2.1.20 | WP_085802270.1 | -
TRPS2: Tryptophan synthase (indole) | Indole + L-Serine => H2O + L-Tryptophan | cytosol | 4.2.1.20 | WP_085801543.1 | -
PHETA1: Phenylalanine transaminase | 2-Oxoglutarate + L-Phenylalanine <=> L-Glutamate + Phenylpyruvate | cytosol | 2.6.1.9 | WP_085798429.1 or WP_085798795.1 or WP_085799322.1 or WP_085799690.1 or WP_085799856.1 or WP_085800156.1 or WP_085801409.1 or WP_085801782.1 or WP_085801999.1 or WP_085802414.1 or WP_085802569.1 | -
TYRTA: Tyrosine transaminase | 2-Oxoglutarate + L-Tyrosine <=> 3-(4-Hydroxyphenyl)pyruvate + L-Glutamate | cytosol | 2.6.1.1, 2.6.1.5, 2.6.1.57 | WP_085798795.1 or WP_085799690.1 or WP_085799856.1 or WP_085800156.1 or WP_085801782.1 or WP_085801999.1 or WP_085802414.1 or WP_085802569.1 | -
CHORM: Chorismate mutase | Chorismate => Prephenate | cytosol | 5.4.99.5 | - | -
PPND: Prephenate dehydrogenase | NAD+ + Prephenate => 3-(4-Hydroxyphenyl)pyruvate + CO2 + NADH | cytosol | 1.3.1.12 | WP_085801622.1 or WP_085802415.1 | -
PPNDH: Prephenate dehydratase | H+ + Prephenate => CO2 + H2O + Phenylpyruvate | cytosol | 4.2.1.91 | WP_085801084.1 | -
INDPYRD: Indole 3 pyruvate decarboxylase | H+ + Indolepyruvate <=> CO2 + Indole 3 acetaldehyde | cytosol | 4.1.1.74 | - | -